Transport, extracellular in Tissierella creatinophila DSM 6911
Subsystem of EMBL GEMs Tissierella creatinophila DSM 6911, a genome-scale metabolic model of Tissierella creatinophila DSM 6911. It holds 32 reactions and 9 genes.
The model file names no subsystems; reactions are grouped by the subsystem or pathway that their identifiers have in BiGG, VMH, KEGG or MetaCyc, so a group may be only a fragment of its pathway.

1. Acetaldehyde reversible transport
   Acetaldehyde [extracellular space] <-> Acetaldehyde [cytosol]
   Genes: none (spontaneous)

2. N-acetylneuraminate proton symport
   N-Acetylneuraminate [extracellular space] + H+ [extracellular space] -> N-Acetylneuraminate [cytosol] + H+ [cytosol]

3. 2 oxoglutarate reversible transport via symport
   2-Oxoglutarate [extracellular space] + H+ [extracellular space] <-> 2-Oxoglutarate [cytosol] + H+ [cytosol]
   Genes: WP_084191927.1

4. L alanine reversible transport via proton symport
   L-Alanine [extracellular space] + H+ [extracellular space] <-> L-Alanine [cytosol] + H+ [cytosol]
   Genes: WP_075725052.1

5. Alanine-Sodium symporter
   L-Alanine [extracellular space] + Sodium [extracellular space] -> L-Alanine [cytosol] + Sodium [cytosol]
   Genes: WP_075725052.1

6. Benzoate transport (diffusion)
   Benzoate [extracellular space] <-> Benzoate [cytosol]
   Genes: none (spontaneous)

7. Choline transport via proton symport
   Choline [extracellular space] + H+ [extracellular space] <-> Choline [cytosol] + H+ [cytosol]

8. CO2 transporter via diffusion
   CO2 [extracellular space] <-> CO2 [cytosol]
   Genes: none (spontaneous)

9. Deoxycytidine transport in via proton symport
   Deoxycytidine [extracellular space] + H+ [extracellular space] -> Deoxycytidine [cytosol] + H+ [cytosol]

10. Deoxyribose transport via ABC system
   ATP [cytosol] + H2O [cytosol] + Deoxyribose [extracellular space] -> ADP [cytosol] + H+ [cytosol] + Phosphate [cytosol] + Deoxyribose [cytosol]

11. Ethanolamine transport via diffusion  extracellular
   Ethanolamine [extracellular space] <-> Ethanolamine [cytosol]

12. Glyceraldehyde facilitated diffusion
   D-Glyceraldehyde [extracellular space] <-> D-Glyceraldehyde [cytosol]

13. Glycolate transport via proton symport, reversible
   Glycolate [extracellular space] + H+ [extracellular space] <-> Glycolate [cytosol] + H+ [cytosol]

14. Glycine reversible transport via proton symport
   Glycine [extracellular space] + H+ [extracellular space] <-> Glycine [cytosol] + H+ [cytosol]
   Genes: WP_075725052.1

15. Guanine reversible transport via proton symport
   Guanine [extracellular space] + H+ [extracellular space] -> Guanine [cytosol] + H+ [cytosol]
   Genes: WP_075725703.1

16. H2O transport via diffusion
   H2O [extracellular space] <-> H2O [cytosol]
   Genes: none (spontaneous)

17. H2St
   Hydrogen sulfide [extracellular space] <-> Hydrogen sulfide [cytosol]
   Genes: none (spontaneous)

18. Hypoxanthine reversible transport via proton symport
   H+ [extracellular space] + Hypoxanthine [extracellular space] -> H+ [cytosol] + Hypoxanthine [cytosol]
   Genes: WP_075725703.1

19. Potassium reversible transport  via proton symport
   H+ [extracellular space] + Potassium [extracellular space] -> H+ [cytosol] + Potassium [cytosol]
   Genes: WP_075726080.1

20. Nicotinic acid transport
   Nicotinate [extracellular space] -> Nicotinate [cytosol]

21. Sodium proton antiporter  HNA is 11
   Sodium [cytosol] + H+ [extracellular space] -> H+ [cytosol] + Sodium [extracellular space]
   Genes: WP_075726275.1

22. Ammonia reversible transport
   Ammonium [extracellular space] <-> Ammonium [cytosol]
   Genes: none (spontaneous)

23. NMN permease
   NMN [extracellular space] -> NMN [cytosol]

24. NMN transport via NMN glycohydrolase, EC 3.2.2.14
   H2O [cytosol] + NMN [extracellular space] -> H+ [cytosol] + Nicotinamide [cytosol] + Alpha-D-Ribose 5-phosphate [cytosol]

25. O2 transport  diffusion
   O2 [extracellular space] <-> O2 [cytosol]
   Genes: none (spontaneous)

26. Pantothenate sodium symporter
   Sodium [extracellular space] + (R)-Pantothenate [extracellular space] <-> Sodium [cytosol] + (R)-Pantothenate [cytosol]
   Genes: WP_075724441.1

27. L proline reversible transport via proton symport
   H+ [extracellular space] + L-Proline [extracellular space] <-> H+ [cytosol] + L-Proline [cytosol]
   Genes: WP_075727266.1

28. Na+/Proline-L symporter
   Sodium [extracellular space] + L-Proline [extracellular space] -> Sodium [cytosol] + L-Proline [cytosol]
   Genes: WP_075727266.1

29. SO4t4 2
   2 Sodium [extracellular space] + Sulfate [extracellular space] -> 2 Sodium [cytosol] + Sulfate [cytosol]
   Genes: WP_075724439.1

30. Succinate transport via proton symport
   H+ [extracellular space] + Succinate [extracellular space] <-> H+ [cytosol] + Succinate [cytosol]
   Genes: WP_084191927.1

31. Uracil transport via facilated diffusion
   Uracil [extracellular space] <-> Uracil [cytosol]
   Genes: WP_075726701.1

32. Urea transport via facilitate diffusion
   Urea [extracellular space] <-> Urea [cytosol]